Tecta
Organism: Rattus norvegicus (translated from human by orthology)
Identifier: D4A7Z6

Regulation collected from pathway and interaction resources:
Ceacam16 acts on Tecta [CellTalkDB; PMID 25080593]